Folate biosynthesis in Saccharomyces eubayanus
Subsystem of ecModel_batch (Yeast-Species-GEMs, ec_Saccharomyces_eubayanus_GEM), a genome-scale metabolic model of Saccharomyces eubayanus. It holds 17 reactions and 9 genes.

1. 4-amino-4-deoxychorismate synthase, EC 2.6.1.85
   chorismate + L-glutamine => 4-amino-4-deoxychorismate + L-glutamate  (cytoplasm)
   Genes: ABZ1 [A0A0L8RCM5_SACEU]

2. dihydrofolate synthase (No1)
   7,8-dihydropteroate + ATP + L-glutamate + 0.042517 prot_A0A0L8RDZ4 => ADP + dihydrofolic acid + H+ + phosphate  (cytoplasm)
   Genes: FOL3 [A0A0L8RDZ4_SACEU]

3. dihydrofolate reductase, EC 1.5.1.3
   dihydrofolic acid + H+ + NADPH => NADP(+) + THF  (cytoplasm)
   Genes: DFR1 [A0A0L8RC10_SACEU]

4. tetrahydrofolate:L-glutamate gamma-ligase (ADP-forming) (arm)
   ATP + L-glutamate + THF => pmet_r_1031  (cytoplasm)
   Genes: RMA1 [A0A0L8RFI2_SACEU] or MET7 [A0A0L8RBB3_SACEU]

5. tetrahydrofolate:L-glutamate gamma-ligase (ADP-forming) (No1)
   pmet_r_1031 + 0.00013889 prot_A0A0L8RFI2 => 5,6,7,8-tetrahydrofolyl-L-glutamic acid + ADP + H+ + phosphate  (cytoplasm)
   Genes: RMA1 [A0A0L8RFI2_SACEU]

6. tetrahydrofolate:L-glutamate gamma-ligase (ADP-forming) (reversible) (arm)
   5,6,7,8-tetrahydrofolyl-L-glutamic acid + ADP + H+ + phosphate => pmet_r_1031_REV  (cytoplasm)
   Genes: RMA1 [A0A0L8RFI2_SACEU] or MET7 [A0A0L8RBB3_SACEU]

7. tetrahydrofolate:L-glutamate gamma-ligase (ADP-forming) (reversible) (No1)
   0.00013889 prot_A0A0L8RFI2 + pmet_r_1031_REV => ATP + L-glutamate + THF  (cytoplasm)
   Genes: RMA1 [A0A0L8RFI2_SACEU]

8. tetrahydrofolate:L-glutamate gamma-ligase (ADP-forming) (reversible) (No2)
   0.00013889 prot_A0A0L8RBB3 + pmet_r_1031_REV => ATP + L-glutamate + THF  (cytoplasm)
   Genes: MET7 [A0A0L8RBB3_SACEU]

9. tetrahydrofolate:L-glutamate gamma-ligase (ADP-forming) (No2)
   pmet_r_1031 + 0.00013889 prot_A0A0L8RBB3 => 5,6,7,8-tetrahydrofolyl-L-glutamic acid + ADP + H+ + phosphate  (cytoplasm)
   Genes: MET7 [A0A0L8RBB3_SACEU]

10. dihydrofolate reductase, EC 1.5.1.3
   dihydrofolic acid + H+ + NADPH => NADP(+) + THF  (mitochondrion)
   Genes: DFR1 [A0A0L8RC10_SACEU]

11. dihydroneopterin aldolase, EC 2.5.1.15, 2.7.6.3, 4.1.2.25
   7,8-dihydroneopterin => 2-amino-6-(hydroxymethyl)-7,8-dihydropteridin-4-ol + glycolaldehyde  (mitochondrion)
   Genes: FOL1 [A0A0L8RBU3_SACEU]

12. 2-amino-4-hydroxy-6-hydroxymethyldihydropteridine diphosphokinase, EC 2.5.1.15, 2.7.6.3, 4.1.2.25
   2-amino-6-(hydroxymethyl)-7,8-dihydropteridin-4-ol + ATP => (2-amino-4-hydroxy-7,8-dihydropteridin-6-yl)methyl trihydrogen diphosphate + AMP + H+  (mitochondrion)
   Genes: FOL1 [A0A0L8RBU3_SACEU]

13. dihydropteroate synthase, EC 2.5.1.15, 2.7.6.3, 4.1.2.25
   (2-amino-4-hydroxy-7,8-dihydropteridin-6-yl)methyl trihydrogen diphosphate + 4-aminobenzoate => 7,8-dihydropteroate + diphosphate  (mitochondrion)
   Genes: FOL1 [A0A0L8RBU3_SACEU]

14. dihydropteroate synthase, EC 2.5.1.15, 2.7.6.3, 4.1.2.25
   2-amino-6-(hydroxymethyl)-7,8-dihydropteridin-4-ol + 4-aminobenzoate => 7,8-dihydropteroate + H2O  (mitochondrion)
   Genes: FOL1 [A0A0L8RBU3_SACEU]

15. GTP cyclohydrolase I, EC 3.5.4.16
   GTP + H2O => 7,8-dihydroneopterin 3'-triphosphate + formate + H+  (cytoplasm)
   Genes: FOL2 [A0A0L8RK98_SACEU]

16. alkaline phosphatase (dihydroneopterin) (No1)
   7,8-dihydroneopterin 3'-triphosphate + 3 H2O + 1.2346e-07 prot_A0A0L8RPC2 => 7,8-dihydroneopterin + 2 H+ + 3 phosphate  (cytoplasm)
   Genes: PHO8 [A0A0L8RPC2_SACEU]

17. GTP cyclohydrolase II, EC 3.5.4.25
   GTP + 3 H2O => 2,5-diamino-4-hydroxy-6-(5-phosphoribosylamino)pyrimidine + diphosphate + formate + 2 H+  (cytoplasm)
   Genes: RIB1 [A0A0L8RMY6_SACEU]

Genes: FOL1, ABZ1, DFR1, FOL2, RIB1, PHO8, FOL3, RMA1, MET7